Amino Acid Metabolism in Cellulomonas cellasea DSM 20118
Subsystem of EMBL GEMs Cellulomonas cellasea DSM 20118, a genome-scale metabolic model of Cellulomonas cellasea DSM 20118. It holds 4 reactions and 6 genes.
The model file names no subsystems; reactions are grouped by the subsystem or pathway that their identifiers have in BiGG, VMH, KEGG or MetaCyc, so a group may be only a fragment of its pathway.

1. L-alanine dehydrogenase, EC 1.4.1.1
   L-Alanine + H2O + NAD+ → H+ + NADH + Ammonium + Pyruvate  (cytosol)
   Genes: WP_034630367.1

2. Pyridoxal-5-phosphate synthase
   Glyceraldehyde 3-phosphate + L-Glutamine + Alpha-D-Ribose 5-phosphate → L-Glutamate + H+ + 3 H2O + Phosphate + Pyridoxal 5'-phosphate  (cytosol)
   Genes: WP_034626557.1 and WP_034626559.1

3. Ornithine transacetylase, EC 2.3.1.35
   N2-Acetyl-L-ornithine + L-Glutamate ⇌ N-Acetyl-L-glutamate + Ornithine  (cytosol)
   Genes: WP_034631647.1 or WP_052104250.1

4. PUTA3, EC 1.2.1.88
   L-Glutamate 5-semialdehyde + H2O + NAD+ → L-Glutamate + 2 H+ + NADH  (cytosol)
   Genes: WP_034632653.1

Genes: WP_034630367.1, WP_034631647.1, WP_052104250.1, WP_034626557.1, WP_034626559.1, WP_034632653.1